Pathway: Glycine, serine and threonine metabolism - Stutzerimonas stutzeri CCUG 29243
KEGG pathway psc00260
Organism: Stutzerimonas stutzeri CCUG 29243 (Prokaryotes > Bacteria > other Gammaproteobacteria > Stutzerimonas)
Projected from a reference pathway through KEGG orthologs, so not all of it need apply to this organism.
Class: Metabolism > Amino acid metabolism

Serine is derived from 3-phospho-D-glycerate, an intermediate of glycolysis, and glycine is derived from serine. Threonine is an essential amino acid, which animals cannot synthesize. In bacteria and plants, threonine is derived from aspartate.

## Threonine biosynthesis, aspartate => homoserine => threonine (module M00018, complete in this genome)
1. L-Aspartate => 4-Phospho-L-aspartate. ATP + L-Aspartate <=> ADP + 4-Phospho-L-aspartate (R00480, EC 2.7.2.4). Catalysed by aspartate kinase: A458_07305, A458_20395.
2. 4-Phospho-L-aspartate => L-Aspartate 4-semialdehyde. L-Aspartate 4-semialdehyde + Orthophosphate + NADP+ <=> 4-Phospho-L-aspartate + NADPH + H+ (R02291, EC 1.2.1.11). Catalysed by aspartate-semialdehyde dehydrogenase: A458_11900.
3. L-Aspartate 4-semialdehyde <=> L-Homoserine. L-Homoserine + NAD+ <=> L-Aspartate 4-semialdehyde + NADH + H+ (R01773, EC 1.1.1.3). Catalysed by homoserine dehydrogenase: A458_15760. Alternatively: L-Homoserine + NADP+ <=> L-Aspartate 4-semialdehyde + NADPH + H+ (R01775, EC 1.1.1.3). Catalysed by homoserine dehydrogenase: A458_15760.
4. L-Homoserine => O-Phospho-L-homoserine. ATP + L-Homoserine <=> ADP + O-Phospho-L-homoserine (R01771, EC 2.7.1.39). Catalysed by phosphoserine / homoserine phosphotransferase: thrH (A458_10660), thrH (A458_15065); homoserine kinase type II: A458_20770.
5. O-Phospho-L-homoserine => L-Threonine. O-Phospho-L-homoserine + H2O <=> L-Threonine + Orthophosphate (R01466, EC 4.2.3.1). Catalysed by threonine synthase: A458_15755.

## Ectoine biosynthesis, aspartate => ectoine (module M00033, complete in this genome)
1. L-Aspartate => 4-Phospho-L-aspartate. Reaction R00480 (A458_07305, A458_20395), as in step 1 of module M00018.
2. 4-Phospho-L-aspartate => L-Aspartate 4-semialdehyde. Reaction R02291 (A458_11900), as in step 2 of module M00018.
3. L-Aspartate 4-semialdehyde => L-2,4-Diaminobutanoate. L-Glutamate + L-Aspartate 4-semialdehyde <=> 2-Oxoglutarate + L-2,4-Diaminobutanoate (R06977, EC 2.6.1.76). Catalysed by diaminobutyrate-2-oxoglutarate transaminase: A458_20380.
4. L-2,4-Diaminobutanoate => N(gamma)-Acetyldiaminobutyrate. L-2,4-Diaminobutanoate + Acetyl-CoA <=> N(gamma)-Acetyldiaminobutyrate + CoA (R06978, EC 2.3.1.178). Catalysed by L-2,4-diaminobutyric acid acetyltransferase: A458_20375.
5. N(gamma)-Acetyldiaminobutyrate => Ectoine. N(gamma)-Acetyldiaminobutyrate <=> H2O + Ectoine (R06979, EC 4.2.1.108). Catalysed by L-ectoine synthase: ectC (A458_20385).

## Serine biosynthesis, glycerate-3P => serine (module M00020, complete in this genome)
1. 3-Phospho-D-glycerate <=> 3-Phosphonooxypyruvate. 3-Phospho-D-glycerate + NAD+ <=> 3-Phosphonooxypyruvate + NADH + H+ (R01513, EC 1.1.1.95). Catalysed by D-3-phosphoglycerate dehydrogenase / 2-oxoglutarate reductase: A458_19385.
2. 3-Phosphonooxypyruvate <=> O-Phospho-L-serine. O-Phospho-L-serine + 2-Oxoglutarate <=> 3-Phosphonooxypyruvate + L-Glutamate (R04173, EC 2.6.1.52). Catalysed by phosphoserine aminotransferase: A458_10420, A458_12410.
3. O-Phospho-L-serine => L-Serine. O-Phospho-L-serine + H2O <=> L-Serine + Orthophosphate (R00582, EC 3.1.3.3). Catalysed by phosphoserine phosphatase: A458_02490; phosphoserine / homoserine phosphotransferase: thrH.

## Betaine biosynthesis, choline => betaine (module M00555, complete in this genome)
1. Choline => Betaine aldehyde. Choline + Acceptor <=> Betaine aldehyde + Reduced acceptor (R01025, EC 1.1.99.1). Catalysed by choline dehydrogenase: A458_12050.
2. Betaine aldehyde => Betaine. Betaine aldehyde + NAD+ + H2O <=> Betaine + NADH + 2 H+ (R02565, EC 1.2.1.8). Catalysed by betaine-aldehyde dehydrogenase: A458_12055. Alternatively: Betaine aldehyde + NADP+ + H2O <=> Betaine + NADPH + 2 H+ (R02566, EC 1.2.1.8). Catalysed by betaine-aldehyde dehydrogenase: A458_12055.

## Glycine cleavage system (module M00621, complete in this genome)
1. Glycine + Lipoylprotein <=> [Protein]-S8-aminomethyldihydrolipoyllysine + CO2 (R03425, EC 1.4.4.2). Catalysed by glycine cleavage system P protein (glycine dehydrogenase): A458_00970.
2. [Protein]-S8-aminomethyldihydrolipoyllysine + Tetrahydrofolate <=> Dihydrolipoylprotein + 5,10-Methylenetetrahydrofolate + Ammonia (R04125, EC 2.1.2.10). Catalysed by glycine cleavage system T protein (aminomethyltransferase): gcvT (A458_00960).
3. Dihydrolipoylprotein => Lipoylprotein. Dihydrolipoylprotein + NAD+ <=> Lipoylprotein + NADH + H+ (R03815, EC 1.8.1.4). Catalysed by dihydrolipoyl dehydrogenase: A458_11460.
4. From the substrate of step 2: Glycine + Tetrahydrofolate => Ammonia + 5,10-Methylenetetrahydrofolate. Glycine + Tetrahydrofolate + NAD+ <=> 5,10-Methylenetetrahydrofolate + Ammonia + CO2 + NADH + H+ (R01221, EC 1.4.1.27). Catalysed by glycine cleavage system P protein (glycine dehydrogenase): A458_00970; dihydrolipoyl dehydrogenase: A458_11460; glycine cleavage system T protein (aminomethyltransferase): gcvT; glycine cleavage system H protein: A458_00965, A458_20500.

## Further reactions
  Glycine <=> L-Serine. 5,10-Methylenetetrahydrofolate + Glycine + H2O <=> Tetrahydrofolate + L-Serine (R00945, EC 2.1.2.1). Catalysed by glycine hydroxymethyltransferase: glyA (A458_17065).
  L-Serine => Pyruvate. L-Serine <=> Pyruvate + Ammonia (R00220, EC 4.3.1.17, 4.3.1.19). Catalysed by L-serine dehydratase: A458_03660; threonine dehydratase: A458_19350.
  Ectoine => 5-Hydroxyectoine. Ectoine + 2-Oxoglutarate + Oxygen <=> 5-Hydroxyectoine + Succinate + CO2 (R08050, EC 1.14.11.55). Catalysed by ectoine hydroxylase: A458_20390.
  L-Threonine <=> Glycine. L-Threonine <=> Glycine + Acetaldehyde (R00751, EC 4.1.2.48). Catalysed by threonine aldolase: A458_07295, A458_11830.
  Glycine <=> L-Allothreonine. L-Allothreonine <=> Glycine + Acetaldehyde (R06171, EC 4.1.2.48). Catalysed by threonine aldolase: A458_07295, A458_11830.
  L-Threonine => 2-Oxobutanoate. L-Threonine <=> 2-Oxobutanoate + Ammonia (R00996, EC 4.3.1.19). Catalysed by threonine dehydratase: A458_19350.
  L-Serine => Phosphatidylserine. CDP-diacylglycerol + L-Serine <=> CMP + Phosphatidylserine (R01800, EC 2.7.8.8). Catalysed by CDP-diacylglycerol---serine O-phosphatidyltransferase: A458_04405.
  L-Serine => L-Tryptophan. L-Serine + Indoleglycerol phosphate <=> L-Tryptophan + D-Glyceraldehyde 3-phosphate + H2O (R02722, EC 4.2.1.20). Catalysed by tryptophan synthase alpha chain: trpA (A458_00360); tryptophan synthase beta chain: A458_00365, A458_12065.
  D-Glycerate <=> Hydroxypyruvate. D-Glycerate + NAD+ <=> Hydroxypyruvate + NADH + H+ (R01388, EC 1.1.1.29, 1.1.1.81). Catalysed by glycerate dehydrogenase: A458_16165; glyoxylate/hydroxypyruvate reductase: A458_08520.
  D-Glycerate <=> Hydroxypyruvate. D-Glycerate + NADP+ <=> Hydroxypyruvate + NADPH + H+ (R01392, EC 1.1.1.79, 1.1.1.81). Catalysed by glyoxylate/hydroxypyruvate reductase: A458_08520.
  D-Glycerate => 2-Phospho-D-glycerate. D-Glycerate + ATP <=> 2-Phospho-D-glycerate + ADP (R08572, EC 2.7.1.165). Catalysed by glycerate 2-kinase: A458_05080.
  2-Phospho-D-glycerate <=> 3-Phospho-D-glycerate (R01518, EC 5.4.2.12). Catalysed by 2,3-bisphosphoglycerate-independent phosphoglycerate mutase: A458_00870.

## Compounds on the reference map, across all species
CO2; Ammonia; Pyruvate; Glycine; Glyoxylate; L-Aspartate; L-Serine; L-Tryptophan; L-Cysteine; Tetrahydrofolate; 2-Oxobutanoate; Choline; 5,10-Methylenetetrahydrofolate; Hydroxypyruvate; L-Threonine; 3-Phospho-D-glycerate; Sarcosine; D-Glycerate; L-Homoserine; Creatine; 5-Aminolevulinate; L-Aspartate 4-semialdehyde; Methylglyoxal; Betaine aldehyde; Guanidinoacetate; 2-Phospho-D-glycerate; Betaine; D-Serine; 1,3-Diaminopropane; O-Phospho-L-serine; N,N-Dimethylglycine; O-Phospho-L-homoserine; [Protein]-S8-aminomethyldihydrolipoyllysine; Aminoacetone; Lipoylprotein; L-Cystathionine; Phosphatidylserine; Dihydrolipoylprotein; 4-Phospho-L-aspartate; (R)-1-Aminopropan-2-ol; 3-Phosphonooxypyruvate; L-2,4-Diaminobutanoate; L-2-Amino-3-oxobutanoic acid; L-Allothreonine; Ectoine; N(gamma)-Acetyldiaminobutyrate; 5-Hydroxyectoine; N(alpha)-Acetyl-L-2,4-diaminobutyrate

## Modules complete in this genome
  Serine biosynthesis, glycerate-3P => serine (M00020)
  Ectoine biosynthesis, aspartate => ectoine (M00033)
  Threonine biosynthesis, aspartate => homoserine => threonine (M00018)
  Betaine biosynthesis, choline => betaine (M00555)
  Glycine cleavage system (M00621)

## Related pathways
  Glycolysis / Gluconeogenesis; Citrate cycle (TCA cycle); Purine metabolism; Alanine, aspartate and glutamate metabolism; Cysteine and methionine metabolism; Valine, leucine and isoleucine biosynthesis; Lysine biosynthesis; Arginine and proline metabolism; Cyanoamino acid metabolism; D-Amino acid metabolism; Glycerophospholipid metabolism; Pyruvate metabolism; Glyoxylate and dicarboxylate metabolism; Propanoate metabolism; Methane metabolism; Porphyrin metabolism; Sulfur metabolism
